A KEGG organism pathway
Organism: Pseudoalteromonas aliena (Prokaryotes > Bacteria > other Gammaproteobacteria > Pseudoalteromonas)
Projected from a reference pathway through KEGG orthologs, so not all of it need apply to this organism.
Only part of this genome's gene assignments is listed here.

[Reaction sequence 1]
Step 1: D-Fructose 6-phosphate => D-Glucosamine 6-phosphate. L-Glutamine + D-Fructose 6-phosphate <=> L-Glutamate + D-Glucosamine 6-phosphate (R00768, EC 2.6.1.16). Catalysed by glutamine---fructose-6-phosphate transaminase (isomerizing): B0W48_02400, B0W48_07945.
Step 2: D-Glucosamine 6-phosphate <=> alpha-D-Glucosamine 1-phosphate. alpha-D-Glucosamine 1-phosphate <=> D-Glucosamine 6-phosphate (R02060, EC 5.4.2.10). Catalysed by phosphoglucosamine mutase: B0W48_19930.
Step 3: alpha-D-Glucosamine 1-phosphate => N-Acetyl-alpha-D-glucosamine 1-phosphate. Acetyl-CoA + alpha-D-Glucosamine 1-phosphate <=> CoA + N-Acetyl-alpha-D-glucosamine 1-phosphate (R05332, EC 2.3.1.157). Catalysed by bifunctional UDP-N-acetylglucosamine pyrophosphorylase / glucosamine-1-phosphate N-acetyltransferase: B0W48_08390.
Step 4: N-Acetyl-alpha-D-glucosamine 1-phosphate => UDP-N-acetyl-alpha-D-glucosamine. UTP + N-Acetyl-alpha-D-glucosamine 1-phosphate <=> Diphosphate + UDP-N-acetyl-alpha-D-glucosamine (R00416, EC 2.7.7.23). Catalysed by bifunctional UDP-N-acetylglucosamine pyrophosphorylase / glucosamine-1-phosphate N-acetyltransferase: B0W48_08390.
Step 5: UDP-N-acetyl-alpha-D-glucosamine => UDP-N-acetyl-3-(1-carboxyvinyl)-D-glucosamine. Phosphoenolpyruvate + UDP-N-acetyl-alpha-D-glucosamine <=> UDP-N-acetyl-3-(1-carboxyvinyl)-D-glucosamine + Orthophosphate (R00660, EC 2.5.1.7). Catalysed by UDP-N-acetylglucosamine 1-carboxyvinyltransferase: B0W48_05570.
Step 6: UDP-N-acetyl-3-(1-carboxyvinyl)-D-glucosamine => UDP-N-acetylmuramate. UDP-N-acetylmuramate + NAD+ <=> UDP-N-acetyl-3-(1-carboxyvinyl)-D-glucosamine + NADH + H+ (R03191, EC 1.3.1.98). Catalysed by UDP-N-acetylmuramate dehydrogenase: B0W48_07550. Alternatively: UDP-N-acetylmuramate + NADP+ <=> UDP-N-acetyl-3-(1-carboxyvinyl)-D-glucosamine + NADPH + H+ (R03192, EC 1.3.1.98). Catalysed by UDP-N-acetylmuramate dehydrogenase: B0W48_07550.

[Reaction sequence 2]
Step 1: 1,6-Anhydro-N-acetyl-beta-muramate => N-Acetylmuramic acid 6-phosphate. ATP + 1,6-Anhydro-N-acetyl-beta-muramate + H2O <=> ADP + N-Acetylmuramic acid 6-phosphate (R12755, EC 2.7.1.170). Catalysed by anhydro-N-acetylmuramic acid kinase: B0W48_02495.
Step 2: N-Acetylmuramic acid 6-phosphate => N-Acetylmuramate. N-Acetylmuramic acid 6-phosphate + H2O <=> N-Acetylmuramate + Orthophosphate (R11785, EC 3.1.3.105). Catalysed by N-acetyl-D-muramate 6-phosphate phosphatase: B0W48_17025.
Step 3: N-Acetylmuramate => N-Acetylmuramic acid alpha-1-phosphate. N-Acetylmuramate + ATP <=> N-Acetylmuramic acid alpha-1-phosphate + ADP (R11024, EC 2.7.1.221). Catalysed by N-acetylmuramate 1-kinase: B0W48_10695.
Step 4: N-Acetylmuramic acid alpha-1-phosphate => UDP-N-acetylmuramate. N-Acetylmuramic acid alpha-1-phosphate + UTP <=> UDP-N-acetylmuramate + Diphosphate (R11025, EC 2.7.7.99). Catalysed by N-acetyl-alpha-D-muramate 1-phosphate uridylyltransferase: B0W48_10700.

[Reaction sequence 3]
Step 1: alpha-D-Glucose => alpha-D-Glucose 6-phosphate. ATP + alpha-D-Glucose <=> ADP + alpha-D-Glucose 6-phosphate (R01786, EC 2.7.1.2). Catalysed by glucokinase: B0W48_17195.
Step 2: alpha-D-Glucose 6-phosphate <=> D-Glucose 1-phosphate. D-Glucose 1-phosphate <=> alpha-D-Glucose 6-phosphate (R00959, EC 5.4.2.2). Catalysed by phosphoglucomutase: B0W48_17370.
Step 3: D-Glucose 1-phosphate <=> UDP-glucose. UTP + D-Glucose 1-phosphate <=> Diphosphate + UDP-glucose (R00289, EC 2.7.7.9). Catalysed by UTP--glucose-1-phosphate uridylyltransferase: B0W48_06015, B0W48_12205, B0W48_18620.

[Reaction sequence 4]
Step 1: alpha-D-Galactose => alpha-D-Galactose 1-phosphate. ATP + alpha-D-Galactose <=> ADP + alpha-D-Galactose 1-phosphate (R01092, EC 2.7.1.6). Catalysed by galactokinase: B0W48_18240.
Step 2: alpha-D-Galactose 1-phosphate <=> UDP-alpha-D-galactose. UDP-glucose + alpha-D-Galactose 1-phosphate <=> D-Glucose 1-phosphate + UDP-alpha-D-galactose (R00955, EC 2.7.7.12). Catalysed by UDPglucose--hexose-1-phosphate uridylyltransferase: B0W48_18245.

[Reaction sequence 5 (genes listed for only part of it)]
Step 1: D-Fructose 6-phosphate <=> D-Mannose 6-phosphate. D-Mannose 6-phosphate <=> D-Fructose 6-phosphate (R00772, EC 5.3.1.8). Catalysed by mannose-1-phosphate guanylyltransferase / mannose-6-phosphate isomerase: B0W48_07585.
Step 2: D-Mannose 6-phosphate <=> D-Mannose 1-phosphate. Reaction R01818.
Step 3: D-Mannose 1-phosphate <=> GDP-mannose. GTP + D-Mannose 1-phosphate <=> Diphosphate + GDP-mannose (R00885, EC 2.7.7.13). Catalysed by mannose-1-phosphate guanylyltransferase / mannose-6-phosphate isomerase: B0W48_07585.

[Further reactions]
  UDP-glucose => UDP-glucuronate. UDP-glucose + H2O + 2 NAD+ <=> UDP-glucuronate + 2 NADH + 2 H+ (R00286, EC 1.1.1.22). Catalysed by UDPglucose 6-dehydrogenase: B0W48_06020.
  UDP-glucose <=> UDP-alpha-D-galactose (R00291, EC 5.1.3.2). Catalysed by UDP-glucose 4-epimerase: B0W48_05850.
  UDP-N-acetyl-alpha-D-glucosamine <=> UDP-N-acetyl-D-mannosamine (R00420, EC 5.1.3.14). Catalysed by UDP-N-acetylglucosamine 2-epimerase (non-hydrolysing): B0W48_18615.
  Chitin => N-Acetyl-D-glucosamine. Chitin + H2O <=> N-Acetyl-D-glucosamine + Chitin (R01206, EC 3.2.1.14). Catalysed by chitinase: B0W48_17225.
  N-Acetyl-D-glucosamine 6-phosphate => D-Glucosamine 6-phosphate. N-Acetyl-D-glucosamine 6-phosphate + H2O <=> D-Glucosamine 6-phosphate + Acetate (R02059, EC 3.5.1.25). Catalysed by N-acetylglucosamine-6-phosphate deacetylase: B0W48_02405.
  N-Acetyl-D-glucosamine => N-Acetyl-D-glucosamine 6-phosphate. Protein N(pi)-phospho-L-histidine + N-Acetyl-D-glucosamine <=> Protein histidine + N-Acetyl-D-glucosamine 6-phosphate (R05199, EC 2.7.1.193). Catalysed by sugar PTS system EIIA component: B0W48_16070.
  N-Acetyl-D-glucosamine => N-Acetyl-alpha-D-glucosamine 1-phosphate. N-Acetyl-D-glucosamine + ATP <=> N-Acetyl-alpha-D-glucosamine 1-phosphate + ADP (R08968, EC 2.7.1.162, 2.7.1.-). Catalysed by N-acetylmuramate 1-kinase: B0W48_10695.
  D-Glucosamine => D-Glucosamine 6-phosphate. ATP + D-Glucosamine <=> ADP + D-Glucosamine 6-phosphate (R01961, EC 2.7.1.8). Catalysed by glucosamine kinase: B0W48_02395.
  Chitin => Chitobiose. Chitin + H2O <=> Chitobiose + Chitin (R02334, EC 3.2.1.14). Catalysed by chitinase: B0W48_17225.
  Chitobiose => N-Acetyl-D-glucosamine. Chitobiose + H2O <=> 2 N-Acetyl-D-glucosamine (R00022, EC 3.2.1.52). Catalysed by beta-N-acetylhexosaminidase: B0W48_02045; hexosaminidase: B0W48_02365.
  N-Acetylmuramate => N-Acetylmuramic acid 6-phosphate. N-Acetylmuramate + Protein N(pi)-phospho-L-histidine <=> N-Acetylmuramic acid 6-phosphate + Protein histidine (R08559, EC 2.7.1.192). Catalysed by sugar PTS system EIIA component: B0W48_16070.
  alpha-D-Glucose 6-phosphate <=> beta-D-Fructose 6-phosphate (R02740, EC 5.3.1.9). Catalysed by glucose-6-phosphate isomerase: B0W48_14985.
  alpha-D-Glucose 6-phosphate <=> D-Fructose 6-phosphate (R13199, EC 5.3.1.9). Catalysed by glucose-6-phosphate isomerase: B0W48_14985.
  D-Glucose 1-phosphate <=> ADP-glucose. ATP + D-Glucose 1-phosphate <=> Diphosphate + ADP-glucose (R00948, EC 2.7.7.27). Catalysed by glucose-1-phosphate adenylyltransferase: B0W48_00920.
  D-Glucose 1-phosphate => dTDP-glucose. dTTP + D-Glucose 1-phosphate <=> Diphosphate + dTDP-glucose (R02328, EC 2.7.7.24). Catalysed by glucose-1-phosphate thymidylyltransferase: B0W48_06210.
  D-Fructose => D-Fructose 6-phosphate. ATP + D-Fructose <=> ADP + D-Fructose 6-phosphate (R00760, EC 2.7.1.4). Catalysed by fructokinase: B0W48_03005.
  D-Glucose => alpha-D-Glucose 6-phosphate. Protein N(pi)-phospho-L-histidine + D-Glucose <=> Protein histidine + alpha-D-Glucose 6-phosphate (R02738, EC 2.7.1.199). Catalysed by sugar PTS system EIIA component: B0W48_16070.

The pathway described above: Amino sugar and nucleotide sugar metabolism - Pseudoalteromonas aliena
KEGG pathway paln00520
Class: Metabolism > Glycan biosynthesis and metabolism

[Modules complete in this genome]
  UDP-Glc biosynthesis, Glc => UDP-Glc (M00549)
  UDP-Gal biosynthesis, Gal => UDP-Gal (M00554)
  UDP-GlcNAc biosynthesis, prokaryotes, Fru-6P => UDP-GlcNAc (M00909)
  UDP-MurNAc biosynthesis, Fru-6P => UDP-MurNAc (M00995)
  UDP-MurNAc biosynthesis, anhMurNAc => UDP-MurNAc (M00996)
